Organism: Triticum turgidum
Source: MapMan bin assignment (PLAZA 5.0)

Genes assigned to this bin (2):
- TRITD3Bv1G058690
- TRITD3Av1G049330

MapMan bin: Protein biosynthesis > ribosome biogenesis > large ribosomal subunit (LSU) > LSU proteome > component RPL26
Identifier: 17.1.2.1.26
Parent bin: Protein biosynthesis > ribosome biogenesis > large ribosomal subunit (LSU) > LSU proteome
